NAD salvage pathway V (PNC V cycle) in Dictyota dichotoma
Subsystem of 16bestgem Dictyota dichotoma MALE, a genome-scale metabolic model of Dictyota dichotoma. It holds 4 reactions and 6 genes.

1. Nicotinate D-ribonucleotide:pyrophosphate phosphoribosyltransferase (NICOTINATEPRIBOSYLTRANS-RXN)
   nicotinate + 5-phospho-α-D-ribose 1-diphosphate + ATP + H2O → β-nicotinate D-ribonucleotide + diphosphate + ADP + phosphate  (cytosol)
   Genes: D_dichotoma_M_contig530_15844_1

2. ATP:nicotinamide-nucleotide adenylyltransferase (NICONUCADENYLYLTRAN-RXN)
   β-nicotinate D-ribonucleotide + ATP + H+ → nicotinate adenine dinucleotide + diphosphate  (cytosol)
   Genes: (D_dichotoma_M_contig636_17294_1) or (D_dichotoma_M_contig234_7943_1) or (D_dichotoma_M_contig7_17864_1)

3. Deamido-NAD+:L-glutamine amido-ligase (AMP-forming) (NAD-SYNTH-GLN-RXN)
   nicotinate adenine dinucleotide + L-glutamine + H2O + ATP → H+ + AMP + diphosphate + NAD+ + L-glutamate  (cytosol)
   Genes: D_dichotoma_M_contig2200_7347_1

4. RXN-15025
   a [histone]-N6-acetyl-L-lysine + NAD+ + H2O → a [histone]-L-lysine + 2''-O-acetyl-ADP-ribose + nicotinamide  (cytosol)
   Genes: D_dichotoma_M_contig448_14217_1